Metabolic network rhea_DANRE of Danio rerio (Zebrafish) (Brachydanio rerio): one group of reactions.

- iodotyrosine deiodinase: NADP(+) + iodide + 3-iodo-L-tyrosine <=> NADPH + H(+) + 3,5-diiodo-L-tyrosine [generic compartment 1]. Genes: iyd
- iodotyrosine deiodinase: NADP(+) + L-tyrosine + iodide <=> NADPH + 3-iodo-L-tyrosine [generic compartment 1]. Genes: iyd
- iodotyrosine deiodinase: 2 NADP(+) + L-tyrosine + 2 iodide <=> 2 NADPH + H(+) + 3,5-diiodo-L-tyrosine [generic compartment 1]. Genes: iyd

Group: Oxidoreductases: catalyzing the reaction X-H + Y-H = 'X-Y' (EC 1.21)
